lipid IVA biosynthesis (P. gingivalis) in Hypericibacter adhaerens
Subsystem of Hypericibacter-adhaerens (paromita98/RECONSTRUCTION-OF-GENOME-SCALE-METABOLIC-MODEL), a genome-scale metabolic model of Hypericibacter adhaerens. It holds 6 reactions and 3 genes.

1. (R)-3-Hydroxytetradecanoly-[acyl-carrier-protein]:UDP-N-acetyl-glucosamine 3-O-(3-hydroxytetradecanoyl)transferase, EC 2.3.1.129
   UDP-N-acetylglucosamine + HMA -> UDP-3-O-(beta-hydroxymyristoyl)-N-acetylglucosamine + ACP  (cytosol)
   Genes: NZ_CP042582_1_2578558_2577824

2. UDP-3-O-[(3R)-3-hydroxymyristoyl]-N-acetylglucosamine amidohydrolase, EC 3.5.1.108
   H2O + UDP-3-O-(beta-hydroxymyristoyl)-N-acetylglucosamine <-> Acetate + UDP-3-O-(beta-hydroxymyristoyl)-D-glucosamine  (cytosol)
   Genes: NZ_CP042582_1_1267974_1267138

3. (3R)-3-hydroxymyristoyl-[acyl-carrier protein]:UDP-3-O-[(3R)-3-hydroxymyristoyl]-alpha-D-glucosamine N-acetyltransferase, EC 2.3.1.191
   UDP-3-O-(beta-hydroxymyristoyl)-D-glucosamine + HMA -> H+ + UDP-2,3-bis(3-hydroxytetradecanoyl)glucosamine + ACP  (cytosol)

4. UDP-2,3-bis[(3R)-3-hydroxymyristoyl]-alpha-D-glucosamine 2,3-bis[(3R)-3-hydroxymyristoyl]-beta-D-glucosaminyl 1-phosphate phosphohydrolase, EC 3.6.1.54
   H2O + UDP-2,3-bis(3-hydroxytetradecanoyl)glucosamine -> 2 H+ + UMP + Lipid X  (cytosol)

5. UDP-2,3-bis(3-hydroxytetradecanoyl)glucosamine:2,3-bis-(3-hydroxytetradecanoyl)-alpha-D-glucosaminyl-1-phosphate 2,3-bis(3-hydroxytetradecanoyl)-glucosaminyltransferase, EC 2.4.1.182
   UDP-2,3-bis(3-hydroxytetradecanoyl)glucosamine + Lipid X <-> UDP + Lipid A disaccharide  (cytosol)
   Genes: NZ_CP042582_1_2576899_2575874

6. ATP:2,3,2',3'-tetrakis(3-hydroxytetradecanoyl)-D-glucosaminyl-beta-D-1,6-glucosaminyl-alpha-phosphate 4-O'-phosphotransferase, EC 2.7.1.130
   ATP + Lipid A disaccharide -> H+ + ADP + Lipid IV(A)  (cytosol)